A KEGG organism pathway
Organism: Paracoccus tegillarcae (Prokaryotes > Bacteria > Alphaproteobacteria > Paracoccus)
Derived from the reference map by orthology, which does not show that the pathway is active here.

## Reaction sequence 1
(1) L-Serine <=> O-Acetyl-L-serine. L-Serine + Acetyl-CoA <=> O-Acetyl-L-serine + CoA (R00586, EC 2.3.1.30). Catalysed by serine O-acetyltransferase: cysE (CUV01_12885), CUV01_17190.
(2) O-Acetyl-L-serine + Hydrogen sulfide => L-Cysteine. O-Acetyl-L-serine + Hydrogen sulfide <=> L-Cysteine + Acetate (R00897, EC 2.5.1.47). Catalysed by cysteine synthase: CUV01_17930.

## Reaction sequence 2 (genes listed for only part of it)
(1) L-Aspartate => 4-Phospho-L-aspartate. ATP + L-Aspartate <=> ADP + 4-Phospho-L-aspartate (R00480, EC 2.7.2.4). Catalysed by aspartate kinase: CUV01_03430, CUV01_03835.
(2) 4-Phospho-L-aspartate => L-Aspartate 4-semialdehyde. L-Aspartate 4-semialdehyde + Orthophosphate + NADP+ <=> 4-Phospho-L-aspartate + NADPH + H+ (R02291, EC 1.2.1.11). Catalysed by aspartate-semialdehyde dehydrogenase: asd (CUV01_06905), CUV01_07280.
(3) L-Aspartate 4-semialdehyde <=> L-Homoserine. L-Homoserine + NAD+ <=> L-Aspartate 4-semialdehyde + NADH + H+ (R01773, EC 1.1.1.3). Catalysed by homoserine dehydrogenase: CUV01_01365. Alternatively: L-Homoserine + NADP+ <=> L-Aspartate 4-semialdehyde + NADPH + H+ (R01775, EC 1.1.1.3). Catalysed by homoserine dehydrogenase: CUV01_01365.
(4) L-Homoserine <=> O-Succinyl-L-homoserine. Succinyl-CoA + L-Homoserine <=> CoA + O-Succinyl-L-homoserine (R01777, EC 2.3.1.46). Catalysed by homoserine O-acetyltransferase/O-succinyltransferase: CUV01_18390; homoserine O-succinyltransferase/O-acetyltransferase: CUV01_17420.
(5) O-Succinyl-L-homoserine => L-Cystathionine. Reaction R03260. No gene is listed for this step.
(6) From the product of step 3: L-Homoserine => O-Phospho-L-homoserine. Reaction R01771. No gene is listed for this step.
(7) O-Phospho-L-homoserine => L-Cystathionine. Reaction R13363. No gene is listed for this step.
(8) L-Cystathionine => L-Homocysteine. L-Cystathionine + H2O <=> L-Homocysteine + Ammonia + Pyruvate (R01286, EC 4.4.1.13). Catalysed by cysteine-S-conjugate beta-lyase: CUV01_05385.
(9) L-Homocysteine => L-Methionine. 5-Methyltetrahydrofolate + L-Homocysteine <=> Tetrahydrofolate + L-Methionine (R00946, EC 2.1.1.13). Catalysed by 5-methyltetrahydrofolate--homocysteine methyltransferase: CUV01_00145, CUV01_01070, CUV01_14280, CUV01_14285. Alternatively: 5-Methyltetrahydropteroyltri-L-glutamate + L-Homocysteine <=> Tetrahydropteroyltri-L-glutamate + L-Methionine (R04405, EC 2.1.1.14). Catalysed by 5-methyltetrahydropteroyltriglutamate--homocysteine methyltransferase: CUV01_13395.

## Reaction sequence 3 (genes listed for only part of it)
(1) L-Methionine => S-Adenosyl-L-methionine. Orthophosphate + Diphosphate + S-Adenosyl-L-methionine <=> ATP + L-Methionine + H2O (R00177, EC 2.5.1.6). Catalysed by S-adenosylmethionine synthetase: CUV01_17875.
(2) S-Adenosyl-L-methionine => S-Adenosyl-L-homocysteine. S-Adenosyl-L-methionine + DNA cytosine <=> S-Adenosyl-L-homocysteine + 5-Methylcytosine in DNA (R04858, EC 2.1.1.37). Catalysed by DNA (cytosine-5)-methyltransferase 1: CUV01_06675, CUV01_06820, CUV01_19135, CUV01_19460, CUV01_19475.
(3) S-Adenosyl-L-homocysteine => L-Homocysteine. S-Adenosyl-L-homocysteine + H2O <=> Adenosine + L-Homocysteine (R00192, EC 3.13.2.1). Catalysed by adenosylhomocysteinase: CUV01_17870.
(4) L-Serine + L-Homocysteine => L-Cystathionine. Reaction R01290. No gene is listed for this step.

## Further reactions
- 5'-Methylthioadenosine => 5-Methylthio-D-ribose. 5'-Methylthioadenosine + H2O <=> Adenine + 5-Methylthio-D-ribose (R01401, EC 3.2.2.9). Catalysed by adenosylhomocysteine nucleosidase: CUV01_10935.
- 5'-Methylthioadenosine => S-Methyl-5-thio-D-ribose 1-phosphate. 5'-Methylthioadenosine + Orthophosphate <=> Adenine + S-Methyl-5-thio-D-ribose 1-phosphate (R01402, EC 2.4.2.28). Catalysed by purine-nucleoside/S-methyl-5'-thioadenosine phosphorylase / adenosine deaminase: CUV01_16985.
- S-Adenosyl-L-homocysteine => S-Ribosyl-L-homocysteine. S-Adenosyl-L-homocysteine + H2O <=> S-Ribosyl-L-homocysteine + Adenine (R00194, EC 3.2.2.9). Catalysed by adenosylhomocysteine nucleosidase: CUV01_10935.
- L-Homoserine => O-Acetyl-L-homoserine. Acetyl-CoA + L-Homoserine <=> CoA + O-Acetyl-L-homoserine (R01776, EC 2.3.1.31). Catalysed by homoserine O-acetyltransferase/O-succinyltransferase: CUV01_18390; homoserine O-succinyltransferase/O-acetyltransferase: CUV01_17420.
- 2-Oxobutanoate <=> (S)-2-Aminobutanoate. (S)-2-Aminobutanoate + 2-Oxoglutarate <=> 2-Oxobutanoate + L-Glutamate (R10991, EC 2.6.1.42). Catalysed by branched-chain amino acid aminotransferase: CUV01_03240, CUV01_04770.
- (S)-2-Aminobutanoate => gamma-L-Glutamyl-L-2-aminobutyrate. ATP + L-Glutamate + (S)-2-Aminobutanoate <=> ADP + Orthophosphate + gamma-L-Glutamyl-L-2-aminobutyrate (R10993, EC 6.3.2.2). Catalysed by glutamate---cysteine ligase: CUV01_05460.
- O-Succinyl-L-homoserine => L-Homocysteine. O-Succinyl-L-homoserine + Hydrogen sulfide <=> L-Homocysteine + Succinate (R01288, EC 2.5.1.-). Catalysed by O-succinylhomoserine sulfhydrylase: metZ (CUV01_11305).
- L-Cysteine <=> Pyruvate. L-Cysteine + H2O <=> Hydrogen sulfide + Pyruvate + Ammonia (R00782, EC 4.4.1.13). Catalysed by cysteine-S-conjugate beta-lyase: CUV01_05385.
- 3-Sulfino-L-alanine => 3-Sulfinylpyruvate. 3-Sulfino-L-alanine + 2-Oxoglutarate <=> 3-Sulfinylpyruvate + L-Glutamate (R02619, EC 2.6.1.1). Catalysed by aspartate aminotransferase: CUV01_13855; aspartate aminotransferase: CUV01_08480.
- Mercaptopyruvate => Pyruvate. Mercaptopyruvate + Thioredoxin <=> Hydrogen sulfide + Pyruvate + Thioredoxin disulfide (R03105, EC 2.8.1.2). Catalysed by thiosulfate/3-mercaptopyruvate sulfurtransferase: CUV01_08485.
- L-Cysteine <=> Mercaptopyruvate. L-Cysteine + 2-Oxoglutarate <=> Mercaptopyruvate + Glutamate (R00896, EC 2.6.1.1). Catalysed by aspartate aminotransferase: CUV01_13855; aspartate aminotransferase: CUV01_08480.
- L-Cysteate <=> 3-Sulfopyruvate. L-Cysteate + 2-Oxoglutarate <=> 3-Sulfopyruvate + L-Glutamate (R02433, EC 2.6.1.1). Catalysed by aspartate aminotransferase: CUV01_13855; aspartate aminotransferase: CUV01_08480.
- L-Cystine => Thiocysteine. L-Cystine + H2O <=> Pyruvate + Ammonia + Thiocysteine (R02408, EC 4.4.1.13). Catalysed by cysteine-S-conjugate beta-lyase: CUV01_05385.
- L-Serine => Dehydroalanine. L-Serine <=> Dehydroalanine + H2O (R00590, EC 4.3.1.17). Catalysed by L-serine dehydratase: CUV01_11100, CUV01_13235.
- O-Phospho-L-serine <=> 3-Phosphonooxypyruvate. O-Phospho-L-serine + 2-Oxoglutarate <=> 3-Phosphonooxypyruvate + L-Glutamate (R04173, EC 2.6.1.52). Catalysed by phosphoserine aminotransferase: CUV01_06985.
- 3-Phosphonooxypyruvate <=> 3-Phospho-D-glycerate. 3-Phospho-D-glycerate + NAD+ <=> 3-Phosphonooxypyruvate + NADH + H+ (R01513, EC 1.1.1.95). Catalysed by D-3-phosphoglycerate dehydrogenase / 2-oxoglutarate reductase: CUV01_06980.
- O-Phospho-L-serine => L-Cysteine. O-Phospho-L-serine + Hydrogen sulfide <=> L-Cysteine + Orthophosphate (R07274, EC 2.5.1.47). Catalysed by cysteine synthase: CUV01_17930.
- L-Methionine S-oxide => L-Methionine. L-Methionine + Thioredoxin disulfide + H2O <=> L-Methionine S-oxide + Thioredoxin (R02025, EC 1.8.4.14). Catalysed by L-methionine (R)-S-oxide reductase: CUV01_09000.
- (2R)-3-Sulfolactate <=> 3-Sulfopyruvate. (2R)-3-Sulfolactate + NAD+ <=> 3-Sulfopyruvate + NADH + H+ (R07136, EC 1.1.1.37). Catalysed by malate dehydrogenase: mdh (CUV01_17730).

Name of this pathway: Cysteine and methionine metabolism - Paracoccus tegillarcae
KEGG pathway paro00270
Class: Metabolism > Amino acid metabolism

## Modules complete in this genome
- Cysteine biosynthesis, serine => cysteine (M00021)
